L-methionine biosynthesis via salvage pathway in Streptococcus macacae NCTC 11558

Class: Amino-acid biosynthesis. Proteins placed by automatic annotation (unreviewed entries).

Sub-pathway: S-methyl-5-thio-alpha-D-ribose 1-phosphate from S-methyl-5'-thioadenosine (hydrolase route)
Step 1 of 2: adenosylhomocysteine nucleosidase (EC 3.2.2.9). Genes: mtnN (STRMA_0221, G5JYG0)
  5'-deoxyadenosine + H2O = 5-deoxy-D-ribose + adenine [RHEA:29859]
